Prephenate biosynthesis in Psychrobacillus vulpis

Class: Metabolic intermediate biosynthesis. Proteins placed by automatic annotation (unreviewed entries).

Sub-pathway: prephenate from chorismate
Step 1 of 1: chorismate mutase (EC 5.4.99.5). Genes: aroH (FG384_11185, A0A544TQP8)
  chorismate = prephenate [RHEA:13897]
